# PK12959.1 targets

Organism: Cannabis sativa
Source: PlantRegMap
Method: promoter scan with the factor's binding motif, no further support

Genes with the motif in their promoter (358):
PK00106.2_2, PK00121.1, PK00193.3, PK00392.1_2, PK00558.1, PK00669.1_2, PK00704.1, PK00709.1, PK00925.1, PK01023.14_49, PK01193.2, PK01229.1, PK01260.1, PK01365.1_2, PK01365.1_3, PK01412.2, PK01452.1, PK01518.1, PK01684.2, PK01695.1, PK01746.1, PK01786.1_7, PK01796.1, PK01844.1_4, PK01844.1_8,
PK01959.1, PK02029.1, PK02073.1, PK02077.1, PK02156.1_2, PK02161.1, PK02161.1_2, PK02256.1, PK02262.1_3, PK02262.1_4, PK02291.1, PK02319.1, PK02499.1, PK02592.1, PK02648.3, PK02677.1_143, PK02677.2_177, PK02900.1, PK02962.1_2, PK03050.2, PK03071.1, PK03218.1, PK03218.1_2, PK03218.1_3, PK03374.5,
PK03407.1_2, PK03468.1_2, PK03468.1_3, PK03468.1_4, PK03485.1, PK03541.2_2, PK03921.2, PK04009.1, PK04111.1, PK04111.1_2, PK04111.2, PK04111.2_2, PK04111.3, PK04111.3_2, PK04236.1, PK04236.1_3, PK04263.1, PK04350.1, PK04424.1, PK04424.2, PK04583.1, PK04673.1, PK04696.1, PK04808.1, PK04855.1_2,
PK04857.1, PK04934.1, PK04934.1_2, PK04934.1_3, PK05188.2_2, PK05188.2_4, PK05228.1, PK05228.2, PK05263.1, PK05319.1_2, PK05326.2, PK05401.1, PK05401.2, PK05404.2_2, PK05438.1, PK05722.1_2, PK05904.1, PK05904.1_2, PK05998.1, PK06008.1_5, PK06220.1_2, PK06447.1, PK06462.1, PK06499.2_2, PK06614.4_133,
PK06633.1, PK06829.1, PK06911.1, PK06911.1_2, PK07026.2, PK07151.1, PK07393.1_2, PK07439.1, PK07450.1, PK07450.1_2, PK07450.3, PK07450.3_2, PK07660.1, PK07660.1_2, PK07660.2, PK07740.4_3, PK07803.1, PK07844.1, PK07893.1, PK07924.1_2, PK08006.1_2, PK08006.1_3, PK08006.2, PK08006.2_2, PK08013.1,
PK08024.1_2, PK08102.1, PK08113.1, PK08117.1_5, PK08149.1, PK08149.2, PK08188.1_3, PK08188.1_5, PK08245.1_2, PK08268.2, PK08521.1, PK08625.1_2, PK08625.2_2, PK08691.1_11, PK08796.2, PK08796.2_2, PK08823.2, PK08948.1_2, PK09074.2, PK09255.1_2, PK09470.1, PK09470.1_2, PK09558.1, PK09654.1_2, PK09654.1_4,
PK09885.1, PK10516.1, PK10538.1, PK10538.1_2, PK10538.1_3, PK10568.1_2, PK10604.3_2, PK10608.1_7, PK10620.34_2, PK10775.1_3, PK10775.1_4, PK10814.1_3, PK10929.3, PK10936.1_3, PK11188.1_2, PK11188.2_2, PK11226.1, PK11258.1_3, PK11258.1_5, PK11322.1_2, PK11408.1_3, PK11414.1_2, PK11414.2_2, PK11450.1, PK11460.1,
PK11525.1, PK11607.1, PK11661.1, PK11928.1, PK11973.1, PK12400.8, PK12463.1, PK12485.1_2, PK12755.1_3, PK12755.1_4, PK12773.1, PK12906.1, PK12906.1_2, PK13072.1, PK13078.1, PK13102.1_4, PK13121.1, PK13122.1, PK13177.2, PK13209.1, PK13339.1, PK13339.2, PK13339.2_2, PK13339.2_4, PK13651.1_2,
PK13669.1, PK13684.3_2, PK13799.1_3, PK13799.2, PK13799.2_3, PK13810.1_5, PK14256.1, PK14256.1_2, PK14363.3, PK14363.5, PK14373.1, PK14480.1, PK14684.1, PK15017.3, PK15059.1_2, PK15059.1_3, PK15066.1_4, PK15066.2_4, PK15715.1, PK15886.1, PK15886.1_2, PK16029.1, PK16166.1, PK16196.1_3, PK16235.1_2,
PK16239.1, PK16250.2_50, PK16299.1_210, PK16299.1_244, PK16299.1_32, PK16299.1_361, PK16299.1_367, PK16418.1, PK16493.1, PK16600.1_2, PK16783.1_2, PK16783.1_3, PK17107.1, PK17142.1, PK17207.1_4, PK17487.1, PK17606.1, PK17645.1, PK17655.2, PK17694.1, PK17835.1, PK17944.1_3, PK18401.2, PK18408.1_2, PK18587.1_21,
PK18587.1_4, PK18858.1_3, PK18931.1_5, PK19130.1_4, PK19175.2, PK19310.1, PK19357.1_3, PK19413.1_2, PK19418.1_3, PK19963.1, PK19992.2_3, PK20109.1, PK20295.1, PK20308.1, PK20433.1_2, PK20496.1, PK20496.1_2, PK20537.1, PK20612.1_2, PK20612.2, PK20687.1, PK21259.1_2, PK21259.2_2, PK21512.1_3, PK21580.1_3,
PK21590.1, PK21590.1_2, PK21642.1, PK21788.1_3, PK21808.1, PK21808.1_3, PK22244.1_6, PK22341.1_2, PK22341.1_3, PK22568.2, PK22591.1_4, PK22652.1_2, PK22761.1_4, PK22858.1_2, PK22981.1, PK23069.1, PK23329.1_2, PK23415.1, PK23576.1_3, PK23598.1, PK23807.1_2, PK23861.1_3, PK23903.2, PK23903.2_2, PK23981.1,
PK23981.1_2, PK23983.1, PK23983.1_2, PK24116.1_2, PK24159.1, PK24290.1_2, PK24308.1, PK24311.1, PK24510.1_3, PK24693.1_3, PK24982.1, PK25192.1_2, PK25202.1, PK25243.1, PK25267.1, PK25362.1, PK25463.1, PK25523.1, PK25637.1_2, PK25777.1, PK25785.2, PK25803.2, PK25834.1_19, PK25857.1, PK25857.1_2,
PK25990.1, PK26300.1, PK26306.1, PK26464.1, PK26533.1, PK26946.1, PK27070.1_281, PK27161.1, PK27175.1, PK27415.1_2, PK27420.1, PK27420.1_2, PK27420.2, PK27420.2_2, PK27424.1_2, PK27574.1, PK27574.1_2, PK27660.1, PK27660.1_2, PK27893.1, PK27893.1_2, PK28238.1, PK28310.1, PK28669.1_4, PK28687.1_3,
PK29005.1, PK29125.1, PK29234.1, PK29234.1_2, PK29442.1_3, PK29519.1_2, PK29740.1, PK29783.1
